Organism: Chlamydomonas reinhardtii
Source: MapMan bin assignment (MapMan 3, JGI v5.5)

Signal transduction;secondary (1):
CHLRE_07g340850v5

MapMan bin: misc > cytochrome P450;misc > misc2;hormone metabolism > brassinosteroid > synthesis-degradation > BRs > metabolic regulation;hormone metabolism > auxin
Parent bin: misc > cytochrome P450;misc > misc2;hormone metabolism > brassinosteroid > synthesis-degradation > BRs > metabolic regulation;hormone metabolism
Child terms with annotated genes: misc > cytochrome P450;misc > misc2;hormone metabolism > brassinosteroid > synthesis-degradation > BRs > metabolic regulation;hormone metabolism > auxin > signal transduction;secondary metabolism (1)
